A KEGG organism pathway
Organism: Citrobacter pasteurii (Prokaryotes > Bacteria > Enterobacteria > Citrobacter)
Derived from the reference map by orthology, which does not show that the pathway is active here.

Reaction sequence 1
1. L-Glutamine => Carbamoyl phosphate. 2 ATP + L-Glutamine + HCO3- + H2O <=> 2 ADP + Orthophosphate + L-Glutamate + Carbamoyl phosphate (R00575, EC 6.3.5.5). Catalysed by carbamoyl-phosphate synthase large subunit: carB (CUC49_00160); carbamoyl-phosphate synthase small subunit: CUC49_00155.
2. Carbamoyl phosphate => N-Carbamoyl-L-aspartate. Carbamoyl phosphate + L-Aspartate <=> Orthophosphate + N-Carbamoyl-L-aspartate (R01397, EC 2.1.3.2). Catalysed by aspartate carbamoyltransferase catalytic subunit: CUC49_22140; aspartate carbamoyltransferase regulatory subunit: CUC49_22135.
3. N-Carbamoyl-L-aspartate <=> (S)-Dihydroorotate. (S)-Dihydroorotate + H2O <=> N-Carbamoyl-L-aspartate (R01993, EC 3.5.2.3). Catalysed by dihydroorotase: CUC49_10870, CUC49_22055.
4. (S)-Dihydroorotate <=> Orotate. (S)-Dihydroorotate + Quinone <=> Orotate + Hydroquinone (R01868, EC 1.3.5.2). Catalysed by dihydroorotate dehydrogenase: CUC49_04430.
5. Orotate + 5-Phospho-alpha-D-ribose 1-diphosphate <=> Orotidine 5'-phosphate. Orotidine 5'-phosphate + Diphosphate <=> Orotate + 5-Phospho-alpha-D-ribose 1-diphosphate (R01870, EC 2.4.2.10). Catalysed by orotate phosphoribosyltransferase: CUC49_18760.
6. Orotidine 5'-phosphate => UMP. Orotidine 5'-phosphate <=> UMP + CO2 (R00965, EC 4.1.1.23). Catalysed by orotidine-5'-phosphate decarboxylase: CUC49_08820.

Reaction sequence 2
1. UDP => dUDP. dUDP + Thioredoxin disulfide + H2O <=> Thioredoxin + UDP (R02018, EC 1.17.4.1). Catalysed by ribonucleoside-diphosphate reductase alpha chain: CUC49_11715, CUC49_13810; ribonucleoside-diphosphate reductase beta chain: CUC49_11720, nrdF (CUC49_13815).
2. dUDP <=> dUTP. ATP + dUDP <=> ADP + dUTP (R02331, EC 2.7.4.6). Catalysed by nucleoside-diphosphate kinase: CUC49_12975.
3. dUTP => dUMP. dUTP + H2O <=> dUMP + Diphosphate (R02100, EC 3.6.1.23). Catalysed by dUTP diphosphatase: CUC49_18745.
4. dUMP => dTMP. dUMP + 5,10-Methylenetetrahydrofolate <=> Dihydrofolate + dTMP (R02101, EC 2.1.1.45). Catalysed by thymidylate synthase: CUC49_14585.
5. dTMP => dTDP. ATP + dTMP <=> ADP + dTDP (R02094, EC 2.7.4.9). Catalysed by dTMP kinase: CUC49_10680.
6. dTDP <=> dTTP. ATP + dTDP <=> ADP + dTTP (R02093, EC 2.7.4.6). Catalysed by nucleoside-diphosphate kinase: CUC49_12975.

Reaction sequence 3
1. UMP <=> UDP. ATP + UMP <=> ADP + UDP (R00158, EC 2.7.4.22). Catalysed by uridylate kinase: CUC49_00850.
2. UDP <=> UTP. ATP + UDP <=> ADP + UTP (R00156, EC 2.7.4.6). Catalysed by nucleoside-diphosphate kinase: CUC49_12975.
3. UTP => CTP. ATP + UTP + Ammonia <=> ADP + Orthophosphate + CTP (R00571, EC 6.3.4.2). Catalysed by CTP synthase: pyrG (CUC49_14330). Alternatively: ATP + UTP + L-Glutamine + H2O <=> ADP + Orthophosphate + CTP + L-Glutamate (R00573, EC 6.3.4.2). Catalysed by CTP synthase: pyrG.
4. CTP <=> CDP. ATP + CDP <=> ADP + CTP (R00570, EC 2.7.4.6). Catalysed by nucleoside-diphosphate kinase: CUC49_12975.

Reaction sequence 4
1. ADP => dADP. dADP + Thioredoxin disulfide + H2O <=> Thioredoxin + ADP (R02017, EC 1.17.4.1). Catalysed by ribonucleoside-diphosphate reductase alpha chain: CUC49_11715, CUC49_13810; ribonucleoside-diphosphate reductase beta chain: CUC49_11720, nrdF.
2. dADP => dATP. ATP + dADP <=> ADP + dATP (R01137, EC 2.7.4.6). Catalysed by nucleoside-diphosphate kinase: CUC49_12975.
3. New starting compound: GDP => dGDP. dGDP + Thioredoxin disulfide + H2O <=> GDP + Thioredoxin (R02019, EC 1.17.4.1). Catalysed by ribonucleoside-diphosphate reductase alpha chain: CUC49_11715, CUC49_13810; ribonucleoside-diphosphate reductase beta chain: CUC49_11720, nrdF.
4. dGDP => dGTP. ATP + dGDP <=> ADP + dGTP (R01857, EC 2.7.4.6). Catalysed by nucleoside-diphosphate kinase: CUC49_12975.
5. New starting compound: CDP => dCDP. dCDP + Thioredoxin disulfide + H2O <=> Thioredoxin + CDP (R02024, EC 1.17.4.1). Catalysed by ribonucleoside-diphosphate reductase alpha chain: CUC49_11715, CUC49_13810; ribonucleoside-diphosphate reductase beta chain: CUC49_11720, nrdF.
6. dCDP <=> dCTP. ATP + dCDP <=> ADP + dCTP (R02326, EC 2.7.4.6). Catalysed by nucleoside-diphosphate kinase: CUC49_12975.
7. New starting compound: UDP => dUDP. Reaction R02018 (CUC49_11715, CUC49_13810, CUC49_11720, nrdF), as in step 1 of reaction sequence 2.
8. dUDP <=> dUTP. Reaction R02331 (CUC49_12975), as in step 2 of reaction sequence 2.

Further reactions
* Uracil <=> 5,6-Dihydrouracil. 5,6-Dihydrouracil + NAD+ <=> Uracil + NADH + H+ (R00977, EC 1.3.1.1). Catalysed by dihydropyrimidine dehydrogenase (NAD+) subunit PreT: CUC49_11225; dihydropyrimidine dehydrogenase (NAD+) subunit PreA: CUC49_11230.
* Thymine <=> (R)-5,6-Dihydrothymine. (R)-5,6-Dihydrothymine + NAD+ <=> Thymine + NADH + H+ (R11026, EC 1.3.1.1). Catalysed by dihydropyrimidine dehydrogenase (NAD+) subunit PreT: CUC49_11225; dihydropyrimidine dehydrogenase (NAD+) subunit PreA: CUC49_11230.
* 3-Oxopropanoate => 3-Hydroxypropanoate. 3-Hydroxypropanoate + NADP+ <=> 3-Oxopropanoate + NADPH + H+ (R09289, EC 1.1.1.-). Catalysed by 3-hydroxy acid dehydrogenase / malonic semialdehyde reductase: CUC49_07645.
* Uracil => UMP. UMP + Diphosphate <=> Uracil + 5-Phospho-alpha-D-ribose 1-diphosphate (R00966, EC 2.4.2.9). Catalysed by uracil phosphoribosyltransferase: CUC49_12770.
* UMP => Uridine. UMP + H2O <=> Uridine + Orthophosphate (R00963, EC 3.1.3.5, 3.1.3.-). Catalysed by 5'-nucleotidase: CUC49_03115; 5'/3'-nucleotidase: CUC49_14190; pyrimidine 5'-nucleotidase: CUC49_22785; 5'-nucleotidase / UDP-sugar diphosphatase: ushA (CUC49_02220).
* Uridine => UMP. ATP + Uridine <=> ADP + UMP (R00964, EC 2.7.1.48). Catalysed by uridine kinase: CUC49_05085.
* Uracil <=> Pseudouridine 5'-phosphate. Uracil + D-Ribose 5-phosphate <=> Pseudouridine 5'-phosphate + H2O (R01055, EC 4.2.1.70). Catalysed by pseudouridylate synthase: CUC49_11320.
* UMP => Uracil. UMP + H2O <=> Uracil + D-Ribose 5-phosphate (R12955, EC 3.2.2.10). Catalysed by pyrimidine/purine-5'-nucleotide nucleosidase: CUC49_14400.
* Uridine => UMP. UTP + Uridine <=> UDP + UMP (R00967). Catalysed by uridine kinase: CUC49_05085.
* Uridine => UMP. GTP + Uridine <=> GDP + UMP (R00968, EC 2.7.1.48). Catalysed by uridine kinase: CUC49_05085.
* Uridine => UMP. ITP + Uridine <=> IDP + UMP (R00970). Catalysed by uridine kinase: CUC49_05085.
* Uridine => Uracil. Uridine + H2O <=> Uracil + D-Ribose (R01080, EC 3.2.2.3, 3.2.2.8). Catalysed by pyrimidine-specific ribonucleoside hydrolase: CUC49_03010.
* Uridine <=> Uracil. Uridine + Orthophosphate <=> Uracil + alpha-D-Ribose 1-phosphate (R01876, EC 2.4.2.2, 2.4.2.3). Catalysed by uridine phosphorylase: CUC49_19735; purine/pyrimidine-nucleoside phosphorylase: CUC49_01660.
* Uridine => UMP. dGTP + Uridine <=> dGDP + UMP (R01880). Catalysed by uridine kinase: CUC49_05085.
* Uridine => UMP. dTTP + Uridine <=> dTDP + UMP (R02097). Catalysed by uridine kinase: CUC49_05085.
* Uridine => UMP. dCTP + Uridine <=> dCDP + UMP (R02327). Catalysed by uridine kinase: CUC49_05085.
* Uridine => UMP. dUTP + Uridine <=> dUDP + UMP (R02332). Catalysed by uridine kinase: CUC49_05085.
* dUMP => dUDP. ATP + dUMP <=> ADP + dUDP (R02098, EC 2.7.4.9). Catalysed by dTMP kinase: CUC49_10680.
* dUMP => Deoxyuridine. dUMP + H2O <=> Deoxyuridine + Orthophosphate (R02102, EC 3.1.3.5, 3.1.3.89, 3.1.3.-). Catalysed by 5'-nucleotidase: CUC49_03115; 5'/3'-nucleotidase: CUC49_14190; 5'-deoxynucleotidase: CUC49_11950; pyrimidine 5'-nucleotidase: CUC49_22785; 5'-nucleotidase / UDP-sugar diphosphatase: ushA.
* Deoxyuridine => dUMP. ATP + Deoxyuridine <=> ADP + dUMP (R02099, EC 2.7.1.21). Catalysed by thymidine kinase: CUC49_09030.
* Deoxyuridine <=> Uracil. Deoxyuridine + Orthophosphate <=> Uracil + 2-Deoxy-D-ribose 1-phosphate (R02484, EC 2.4.2.3, 2.4.2.4). Catalysed by uridine phosphorylase: CUC49_19735; thymidine phosphorylase: deoA (CUC49_22830).
* dTMP => Thymidine. dTMP + H2O <=> Thymidine + Orthophosphate (R01569, EC 3.1.3.5, 3.1.3.89, 3.1.3.-). Catalysed by 5'-nucleotidase: CUC49_03115; 5'/3'-nucleotidase: CUC49_14190; 5'-deoxynucleotidase: CUC49_11950; pyrimidine 5'-nucleotidase: CUC49_22785; 5'-nucleotidase / UDP-sugar diphosphatase: ushA.
* Thymidine => dTMP. ATP + Thymidine <=> ADP + dTMP (R01567, EC 2.7.1.21). Catalysed by thymidine kinase: CUC49_09030.
* dTMP => Thymine. dTMP + H2O <=> Thymine + 2-Deoxy-D-ribose 1-phosphate (R12956, EC 3.2.2.10). Catalysed by pyrimidine/purine-5'-nucleotide nucleosidase: CUC49_14400.
* Thymidine <=> Thymine + 2-Deoxy-D-ribose 1-phosphate. Thymidine + Orthophosphate <=> Thymine + 2-Deoxy-D-ribose 1-phosphate (R01570, EC 2.4.2.2, 2.4.2.4). Catalysed by thymidine phosphorylase: deoA; purine/pyrimidine-nucleoside phosphorylase: CUC49_01660.
* dTTP => dTMP. dTTP + H2O <=> dTMP + Diphosphate (R11323, EC 3.6.1.9, 3.6.1.-). Catalysed by nucleoside triphosphate diphosphatase: CUC49_14335; nucleoside triphosphate pyrophosphatase: CUC49_16895.
* UTP => UMP. UTP + H2O <=> UMP + Diphosphate (R00662, EC 3.6.1.9, 3.6.1.-). Catalysed by nucleoside triphosphate diphosphatase: CUC49_14335; nucleoside triphosphate pyrophosphatase: CUC49_16895; UTP pyrophosphatase: CUC49_16055.
* UTP => dUTP. UTP + Formate <=> dUTP + CO2 + H2O (R11635, EC 1.1.98.6). Catalysed by ribonucleoside-triphosphate reductase (formate): CUC49_22090.
* CTP => CMP. CTP + H2O <=> CMP + Diphosphate (R00515, EC 3.6.1.65, 3.6.1.9, 3.6.1.-). Catalysed by nucleoside triphosphate diphosphatase: CUC49_14335; nucleoside triphosphate pyrophosphatase: CUC49_16895; (d)CTP diphosphatase: CUC49_06260.
* CMP => Cytosine. CMP + H2O <=> Cytosine + D-Ribose 5-phosphate (R00510, EC 3.2.2.10). Catalysed by pyrimidine/purine-5'-nucleotide nucleosidase: CUC49_14400.
* Cytosine => Uracil. Cytosine + H2O <=> Uracil + Ammonia (R00974, EC 3.5.4.1). Catalysed by cytosine/creatinine deaminase: CUC49_16735.
* Cytosine <=> Cytidine. Cytidine + Orthophosphate <=> Cytosine + alpha-D-Ribose 1-phosphate (R02296, EC 2.4.2.2). Catalysed by purine/pyrimidine-nucleoside phosphorylase: CUC49_01660.
* Cytidine => CMP. ATP + Cytidine <=> ADP + CMP (R00513, EC 2.7.1.48). Catalysed by uridine kinase: CUC49_05085.
* CMP => Cytidine. CMP + H2O <=> Cytidine + Orthophosphate (R00511, EC 3.1.3.5, 3.1.3.-). Catalysed by 5'-nucleotidase: CUC49_03115; 5'/3'-nucleotidase: CUC49_14190; pyrimidine 5'-nucleotidase: CUC49_22785; 5'-nucleotidase / UDP-sugar diphosphatase: ushA.
* Cytidine => CMP. UTP + Cytidine <=> UDP + CMP (R00516). Catalysed by uridine kinase: CUC49_05085.
* CMP <=> CDP. ATP + CMP <=> ADP + CDP (R00512, EC 2.7.4.25). Catalysed by CMP/dCMP kinase: cmk (CUC49_04275).
* dCTP => dCMP. dCTP + H2O <=> dCMP + Diphosphate (R01668, EC 3.6.1.65). Catalysed by (d)CTP diphosphatase: CUC49_06260.
* dCMP => Deoxycytidine. dCMP + H2O <=> Deoxycytidine + Orthophosphate (R01664, EC 3.1.3.5, 3.1.3.89, 3.1.3.-). Catalysed by 5'-nucleotidase: CUC49_03115; 5'/3'-nucleotidase: CUC49_14190; 5'-deoxynucleotidase: CUC49_11950; pyrimidine 5'-nucleotidase: CUC49_22785; 5'-nucleotidase / UDP-sugar diphosphatase: ushA.
* dCMP <=> dCDP. ATP + dCMP <=> ADP + dCDP (R01665, EC 2.7.4.25). Catalysed by CMP/dCMP kinase: cmk.
* 2'-Deoxy-5-hydroxymethylcytidine-5'-diphosphate => 2'-Deoxy-5-hydroxymethylcytidine-5'-triphosphate. 2'-Deoxy-5-hydroxymethylcytidine-5'-diphosphate + ATP <=> 2'-Deoxy-5-hydroxymethylcytidine-5'-triphosphate + ADP (R00139, EC 2.7.4.6). Catalysed by nucleoside-diphosphate kinase: CUC49_12975.
* Deoxycytidine => Deoxyuridine. Deoxycytidine + H2O <=> Deoxyuridine + Ammonia (R02485, EC 3.5.4.5). Catalysed by cytidine deaminase: CUC49_11210.
* dCTP => dUTP. dCTP + H2O <=> dUTP + Ammonia (R02325, EC 3.5.4.13). Catalysed by dCTP deaminase: CUC49_05090.
* Cytidine => CMP. GTP + Cytidine <=> GDP + CMP (R00517, EC 2.7.1.48). Catalysed by uridine kinase: CUC49_05085.
* Cytidine => CMP. dATP + Cytidine <=> dADP + CMP (R01548). Catalysed by uridine kinase: CUC49_05085.
* Cytidine => Uridine. Cytidine + H2O <=> Uridine + Ammonia (R01878, EC 3.5.4.5). Catalysed by cytidine deaminase: CUC49_11210.
* Cytidine => CMP. dGTP + Cytidine <=> dGDP + CMP (R02091). Catalysed by uridine kinase: CUC49_05085.
* Cytidine => Cytosine. Cytidine + H2O <=> Cytosine + D-Ribose (R02137, EC 3.2.2.8). Catalysed by pyrimidine-specific ribonucleoside hydrolase: CUC49_03010.
* Cytidine => CMP. dCTP + Cytidine <=> dCDP + CMP (R02371). Catalysed by uridine kinase: CUC49_05085.
* Cytidine => CMP. dUTP + Cytidine <=> dUDP + CMP (R02372). Catalysed by uridine kinase: CUC49_05085.
* CTP => dCTP. CTP + Formate <=> dCTP + CO2 + H2O (R11636, EC 1.1.98.6). Catalysed by ribonucleoside-triphosphate reductase (formate): CUC49_22090.
* 5-Methylcytosine => Thymine. 5-Methylcytosine + H2O <=> Thymine + Ammonia (R01411, EC 3.5.4.1). Catalysed by cytosine/creatinine deaminase: CUC49_16735.
* Pseudouridine => Pseudouridine 5'-phosphate. ATP + Pseudouridine <=> ADP + Pseudouridine 5'-phosphate (R03315, EC 2.7.1.83). Catalysed by pseudouridine kinase: CUC49_11325.
* 2',3'-Cyclic UMP => 3'-UMP. 2',3'-Cyclic UMP + H2O <=> 3'-UMP (R03538, EC 3.1.4.16). Catalysed by 2',3'-cyclic-nucleotide 2'-phosphodiesterase / 3'-nucleotidase: cpdB (CUC49_21915).
* 3'-UMP => Uridine. 3'-UMP + H2O <=> Uridine + Orthophosphate (R01877, EC 3.1.3.6). Catalysed by 2',3'-cyclic-nucleotide 2'-phosphodiesterase / 3'-nucleotidase: cpdB; 5'/3'-nucleotidase: CUC49_14190.
* 2',3'-Cyclic CMP => 3'-CMP. 2',3'-Cyclic CMP + H2O <=> 3'-CMP (R03929, EC 3.1.4.16). Catalysed by 2',3'-cyclic-nucleotide 2'-phosphodiesterase / 3'-nucleotidase: cpdB.
* 3'-CMP => Cytidine. 3'-CMP + H2O <=> Cytidine + Orthophosphate (R02370, EC 3.1.3.6). Catalysed by 2',3'-cyclic-nucleotide 2'-phosphodiesterase / 3'-nucleotidase: cpdB; 5'/3'-nucleotidase: CUC49_14190.

This pathway is Pyrimidine metabolism - Citrobacter pasteurii.
KEGG pathway cpar00240
Class: Metabolism > Nucleotide metabolism

Modules complete in this genome
* De novo pyrimidine biosynthesis, glutamine (+ PRPP) => UMP (M00051)
* Pyrimidine ribonucleotide biosynthesis, UMP => UDP/UTP,CDP/CTP (M00052)
* Deoxyribonucleotide biosynthesis, ADP/GDP/CDP/UDP => dATP/dGTP/dCTP/dUTP (M00053)
* Pyrimidine deoxyribonucleotide biosynthesis, UDP => dTTP (M00938)
